ARL14EPL
Organism: Homo sapiens
Evidence: text mining, prediction, high-throughput screens or automatic expansion of pathway diagrams; not curated as such by hand
Identifier: P0DKL9
Protein name: ARL14 effector protein-like

Text-mined or predicted regulation:
- Transcription factors without a cited paper, each regulates transcription of ARL14EPL: HES1 [ReMap, DoRothEA confidence D]